Path2Models BMID000000140701: Aminobenzoate degradation
Organism: Drosophila yakuba
1 reaction and 2 genes.
The model assigns no subsystems; reactions are grouped by the KEGG pathway of their KEGG reaction, so a group may be only a fragment of its pathway. Arrows are two-way because the pipeline did not curate directions.

reaction | equation | compartment | EC | gene rule | PMID
MNXR1863_i: (S)-3-Hydroxybutanoyl-CoA hydro-lyase | H2O + crotonoyl-CoA(4-) ⇌ (S)-3-hydroxybutanoyl-CoA(4-) | intracellular | 4.2.1.-, 4.2.1.116, 4.2.1.17, 4.2.1.55 | Mtpalpha or Echs1 | -